Glycerophospholipid metabolism in Desulfovibrio legallii

Class: Membrane lipid metabolism. Proteins placed by automatic annotation (unreviewed entries).

Member: glycerol-3-phosphate dehydrogenase [NAD(P)(+)] (EC 1.1.1.94); glycerol-3-phosphate dehydrogenase (NAD(+)) (EC 1.1.1.8). Genes: gpsA (SAMN05192586_11331, A0A1G7NY03), gpsA (EB812_02375, A0A6H3FEX1)
  sn-glycerol 3-phosphate + NAD(+) = dihydroxyacetone phosphate + NADH + H(+) [RHEA:11092]
  sn-glycerol 3-phosphate + NADP(+) = dihydroxyacetone phosphate + NADPH + H(+) [RHEA:11096]
